Sesquiterpenoid and triterpenoid biosynthesis - Streptomyces griseoaurantiacus
KEGG pathway sgrs00909
Organism: Streptomyces griseoaurantiacus (Prokaryotes > Bacteria > Actinomycetota > Streptomyces)
Derived from the reference map by orthology, which does not show that the pathway is active here.
Only part of this genome's gene assignments is listed here.
Class: Metabolism > Metabolism of terpenoids and polyketides

[Reactions]
* Squalene <=> Diploptene (R07322, EC 5.4.99.17). Catalysed by squalene-hopene/tetraprenyl-beta-curcumene cyclase: shc (V9K83_04595).
* Squalene => Diplopterol. Squalene + H2O <=> Diplopterol (R07323, EC 4.2.1.129). Catalysed by squalene-hopene/tetraprenyl-beta-curcumene cyclase: shc.
* trans,trans-Farnesyl diphosphate => (1E,4S,5E,7R)-Germacra-1(10),5-dien-11-ol. trans,trans-Farnesyl diphosphate + H2O <=> (1E,4S,5E,7R)-Germacra-1(10),5-dien-11-ol + Diphosphate (R07647, EC 4.2.3.22). Catalysed by germacradienol/geosmin synthase: cyc2 (V9K83_06655).
* (1E,4S,5E,7R)-Germacra-1(10),5-dien-11-ol => Geosmin. (1E,4S,5E,7R)-Germacra-1(10),5-dien-11-ol + H2O <=> Geosmin + Acetone (R09487, EC 4.1.99.16). Catalysed by germacradienol/geosmin synthase: cyc2.
* trans,trans-Farnesyl diphosphate => (-)-Germacrene D. trans,trans-Farnesyl diphosphate <=> (-)-Germacrene D + Diphosphate (R07648, EC 4.2.3.75). Catalysed by germacradienol/geosmin synthase: cyc2.
* trans,trans-Farnesyl diphosphate => (+)-epi-Isozizaene. trans,trans-Farnesyl diphosphate <=> (+)-epi-Isozizaene + Diphosphate (R07830, EC 4.2.3.37). Catalysed by epi-isozizaene synthase: cyc1 (V9K83_10655).
* trans,trans-Farnesyl diphosphate => Avermitilol. trans,trans-Farnesyl diphosphate + H2O <=> Avermitilol + Diphosphate (R09896, EC 4.2.3.96). Catalysed by avermitilol synthase: V9K83_30630.
